C5-Branched dibasic acid metabolism - Lutibacter profundi
KEGG pathway lut00660
Organism: Lutibacter profundi (Prokaryotes > Bacteria > Bacteroidota > Lutibacter)
Genes are placed on KEGG's reference pathway by orthology. The organism may not use every step.
Class: Metabolism > Carbohydrate metabolism

## Isoleucine biosynthesis, pyruvate => 2-oxobutanoate (module M00535, complete in this genome)
Step 1: Pyruvate => (R)-2-Methylmalate. Acetyl-CoA + Pyruvate + H2O <=> (R)-2-Methylmalate + CoA (R07399, EC 2.3.3.21). Catalysed by (R)-citramalate synthase: Lupro_06755.
Step 2: (R)-2-Methylmalate <=> 2-Methylmaleate. (R)-2-Methylmalate <=> 2-Methylmaleate + H2O (R03896, EC 4.2.1.35). Catalysed by 3-isopropylmalate/(R)-2-methylmalate dehydratase large subunit: Lupro_06765; 3-isopropylmalate/(R)-2-methylmalate dehydratase small subunit: Lupro_06760.
Step 3: 2-Methylmaleate <=> D-erythro-3-Methylmalate. 2-Methylmaleate + H2O <=> D-erythro-3-Methylmalate (R03898, EC 4.2.1.35). Catalysed by 3-isopropylmalate/(R)-2-methylmalate dehydratase large subunit: Lupro_06765; 3-isopropylmalate/(R)-2-methylmalate dehydratase small subunit: Lupro_06760.
Step 4: D-erythro-3-Methylmalate <=> 2-Oxobutanoate. 2-Oxobutanoate + CO2 + NADH + H+ <=> D-erythro-3-Methylmalate + NAD+ (R00994, EC 1.1.1.85). Catalysed by 3-isopropylmalate dehydrogenase: Lupro_06750, Lupro_10825.

## Further reactions
  Pyruvate => (S)-2-Acetolactate. (S)-2-Acetolactate + CO2 <=> 2 Pyruvate (R00226, EC 2.2.1.6). Catalysed by acetolactate synthase I/II/III large subunit: Lupro_05435, Lupro_10845; acetolactate synthase I/III small subunit: Lupro_10850.
  Itaconate <=> Itaconyl-CoA. ATP + Itaconate + CoA <=> ADP + Orthophosphate + Itaconyl-CoA (R02404, EC 6.2.1.5). Catalysed by succinyl-CoA synthetase alpha subunit: Lupro_01685; succinyl-CoA synthetase beta subunit: sucC (Lupro_03565).

## Modules complete in this genome
  Isoleucine biosynthesis, pyruvate => 2-oxobutanoate (M00535)
